Amino acids and related molecules in Ornithinimicrobium pekingense DSM 21552
Subsystem of EMBL GEMs Ornithinimicrobium pekingense DSM 21552, a genome-scale metabolic model of Ornithinimicrobium pekingense DSM 21552. It holds 4 reactions and 3 genes.
The model file names no subsystems; reactions are grouped by the subsystem or pathway that their identifiers have in BiGG, VMH, KEGG or MetaCyc, so a group may be only a fragment of its pathway.

1. Gamma glutamyltransferase, EC 3.4.19, 3.4.19.13
   Reduced glutathione + H2O ⇌ Cys-Gly + L-Glutamate  (extracellular space)
   Genes: WP_022921240.1

2. Imidazolonepropionase, EC 3.5.2, 3.5.2.7
   H2O + 4-Imidazolone-5-propanoate → N-Formimidoyl-L-glutamate  (cytosol)
   Genes: WP_022922621.1

3. Ornithine carbamoyltransferase, EC 2.1.3.3
   Carbamoyl phosphate + L Ornithine ⇌ L-Citrulline + H+ + Phosphate  (cytosol)

4. Ornithine transaminase, EC 2.6.1.13
   2-Oxoglutarate + L Ornithine → L-Glutamate + L-Glutamate 5-semialdehyde  (cytosol)
   Genes: WP_022919872.1